Streptomyces broussonetiae T44
==============================

Carbohydrate-active enzymes of this genome, by CAZy family (locus or protein name [GenBank protein]).
Taxonomy ID: 2686304
Lineage: cellular organisms; Bacteria; Bacillati; Actinomycetota; Actinomycetes; Kitasatosporales; Streptomycetaceae; Streptomyces
Glycoside Hydrolases (GH) in 169 proteins; GlycosylTransferases (GT) in 73 proteins; Polysaccharide Lyases (PL) in 5 proteins; Carbohydrate Esterases (CE) in 12 proteins; Auxiliary Activitys (AA) in 2 proteins; Carbohydrate-Binding Modules (CBM) in 77 proteins

GH1
  GQF42_37055 [QHA08132.1]
  GQF42_15725 [QHA04544.1]
  GQF42_17705 [QHA04888.1]
GH2
  GQF42_02655 [QHA09367.1]
  GQF42_33145 [QHA07511.1]
  GQF42_39325 [QHA08514.1]
  GQF42_06070 [QHA02906.1]
GH3
  GQF42_32455 [QHA07392.1]
  GQF42_43670 [QHA09184.1]
  GQF42_36875 [QHA08102.1]
  GQF42_14965 [QHA04409.1]
  GQF42_07415 [QHA03125.1]
  GQF42_17465 [QHA04844.1]
GH4
  GQF42_37240 [QHA08164.1]
  GQF42_17025 [QHA04771.1]
GH5
  GQF42_38615 [QHA08394.1]
  GQF42_39510 [QHA08544.1]
GH6
  GQF42_43695 [QHA09189.1]
  GQF42_43690 [QHA09188.1]
  GQF42_17895 [QHA04919.1]
GH10+CBM13
  GQF42_43735 [QHA09195.1]
GH10+CBM13+GH62
  GQF42_36315 [QHA10033.1]
GH11
  GQF42_05125 [QHA02748.1]
GH13
  GQF42_14140 [QHA09591.1]
  GQF42_29740 (TreS) [QHA06921.1]
  GQF42_12530 [QHA09562.1]
  GQF42_14145 [QHA09592.1]
  GQF42_29745 [QHA06922.1]
  GQF42_32940 (TreY) [QHA09959.1]
  GQF42_36950 [QHA08115.1]
  GQF42_23480 [QHA05852.1]
  GQF42_05650 (TreS) [QHA02833.1]
  GQF42_05645 [QHA02832.1]
GH13+CBM20+CBM20
  GQF42_14135 [QHA09590.1]
GH13+CBM41+CBM41+CBM48+GH13
  GQF42_14130 (PulA) [QHA04275.1]
GH15
  GQF42_39790 [QHA08597.1]
  GQF42_11645 [QHA09547.1]
  GQF42_11975 [QHA03900.1]
GH16
  GQF42_05060 [QHA02737.1]
GH16+CBM13
  GQF42_39170 [QHA08490.1]
GH16+CBM6
  GQF42_37215 [QHA08161.1]
GH18
  GQF42_02990 [QHA09375.1]
  GQF42_15600 [QHA04521.1]
  GQF42_09705 [QHA03507.1]
GH18+CBM16
  GQF42_40355 [QHA08688.1]
  GQF42_04520 [QHA02649.1]
GH18+CBM5
  GQF42_39990 [QHA08629.1]
GH20
  GQF42_26860 [QHA09842.1]
  GQF42_17615 [QHA04873.1]
  GQF42_18360 [QHA05003.1]
GH23
  GQF42_21660 [QHA09732.1]
  GQF42_00275 [QHA02020.1]
  GQF42_00515 [QHA02050.1]
GH25
  GQF42_29895 [QHA06949.1]
  GQF42_29005 [QHA06792.1]
  GQF42_12050 [QHA03912.1]
  GQF42_07365 [QHA03117.1]
  GQF42_05180 [QHA02757.1]
GH27
  GQF42_34805 [QHA07792.1]
GH27+CBM13
  GQF42_43745 [QHA10193.1]
GH27+CBM35
  GQF42_41765 [QHA08911.1]
GH27+CBM51
  GQF42_07030 [QHA09460.1]
GH28+GH29+CBM32
  GQF42_34800 [QHA09994.1]
GH29
  GQF42_38590 [QHA08389.1]
GH29+CBM13
  GQF42_36430 [QHA08028.1]
GH30
  GQF42_41500 [QHA08874.1]
  GQF42_18005 [QHA04941.1]
  GQF42_00800 [QHA02092.1]
GH30+CBM13
  GQF42_30400 [QHA07037.1]
  GQF42_33150 [QHA07512.1]
GH31
  GQF42_09510 [QHA09513.1]
  GQF42_39995 [QHA10109.1]
GH32
  GQF42_43010 [QHA09093.1]
  GQF42_42990 [QHA09089.1]
GH33
  GQF42_14315 [QHA04305.1]
  GQF42_15675 [QHA04535.1]
GH35
  GQF42_15065 [QHA04429.1]
  GQF42_13015 [QHA04079.1]
GH35+CBM51
  GQF42_36590 [QHA10035.1]
GH36
  GQF42_41775 [QHA08912.1]
  GQF42_37680 [QHA10063.1]
GH38
  GQF42_38625 [QHA08395.1]
  GQF42_37245 [QHA08165.1]
GH39
  GQF42_11390 [QHA03797.1]
GH39+CBM13
  GQF42_42605 [QHA09029.1]
  GQF42_43755 [QHA09197.1]
GH43+CBM13
  GQF42_36340 [QHA08013.1]
GH43+CBM91
  GQF42_43680 [QHA09186.1]
GH46
  GQF42_05245 [QHA02769.1]
GH51
  GQF42_36595 [QHA08057.1]
GH54+CBM13
  GQF42_43720 [QHA09192.1]
  GQF42_43750 [QHA10194.1]
GH54+CBM13+CBM13
  GQF42_40235 [QHA08668.1]
GH54+CBM42
  GQF42_14525 [QHA04337.1]
GH63
  GQF42_42600 [QHA09028.1]
  GQF42_15540 [QHA04511.1]
GH64
  GQF42_05465 [QHA02801.1]
GH65
  GQF42_39720 [QHA08584.1]
  GQF42_38305 [QHA10075.1]
  GQF42_06370 [QHA02959.1]
GH75
  GQF42_34755 [QHA09992.1]
  GQF42_06425 [QHA02967.1]
GH77
  GQF42_16985 (MalQ) [QHA04763.1]
GH87+CBM32+CBM32
  GQF42_36925 [QHA08110.1]
GH88
  GQF42_04545 [QHA09403.1]
GH92
  GQF42_37020 [QHA08127.1]
  GQF42_40230 [QHA08667.1]
  GQF42_32505 [QHA07401.1]
  GQF42_38550 [QHA08381.1]
GH92+CBM13
  GQF42_03950 [QHA02554.1]
GH93+CBM66+CBM13
  GQF42_02645 [QHA02345.1]
GH95
  GQF42_41760 [QHA08910.1]
  GQF42_40745 [QHA10126.1]
GH105
  GQF42_34790 [QHA07791.1]
GH114
  GQF42_39265 [QHA08507.1]
GH135
  GQF42_05195 [QHA02760.1]
GH154
  GQF42_33125 [QHA07507.1]
GH171
  GQF42_11190 [QHA03764.1]
GH176
  GQF42_15545 [QHA04512.1]
  GQF42_31805 [QHA09936.1]
GH178
  GQF42_14580 [QHA04346.1]
GH184
  GQF42_36570 [QHA08053.1]
  GQF42_28220 [QHA09874.1]
GHnc
  GQF42_28455 [QHA06694.1]
  GQF42_35295 [QHA07860.1]
  GQF42_42000 [QHA08948.1]
  GQF42_17215 [QHA09651.1]
  GQF42_27610 [QHA06544.1]
  GQF42_26665 [QHA06389.1]
  GQF42_14670 [QHA04360.1]
  GQF42_12905 [QHA04063.1]
  GQF42_25660 [QHA06218.1]
  GQF42_11815 [QHA03869.1]
  GQF42_03605 [QHA02497.1]
  GQF42_03655 [QHA02505.1]
  GQF42_05535 [QHA02814.1]
  GQF42_03640 [QHA02503.1]
GHnc+CBM50
  GQF42_38485 [QHA08370.1]
  GQF42_19195 [QHA05137.1]
  GQF42_19200 [QHA05138.1]
  GQF42_11545 [QHA03825.1]
  GQF42_04020 [QHA02566.1]
GT1
  GQF42_39530 [QHA08548.1]
  GQF42_32975 (MgT) [QHA07479.1]
  GQF42_09090 [QHA03403.1]
  GQF42_07460 (fragment) [QHA03133.1]
  GQF42_03875 [QHA02543.1]
GT2
  GQF42_36830 [QHA10044.1]
  GQF42_36835 [QHA08095.1]
  GQF42_07970 (MftF) [QHA09485.1]
  GQF42_18575 [QHA09670.1]
  GQF42_18545 [QHA05037.1]
  GQF42_17885 [QHA04917.1]
  GQF42_26935 [QHA06436.1]
  GQF42_27400 [QHA06512.1]
  GQF42_18610 [QHA05044.1]
  GQF42_18540 [QHA05036.1]
  GQF42_22270 [QHA05647.1]
  GQF42_11370 [QHA03794.1]
  GQF42_09665 [QHA03499.1]
  GQF42_06805 [QHA03023.1]
  GQF42_18875 [QHA05087.1]
  GQF42_27390 [QHA06510.1]
  GQF42_18550 [QHA05038.1]
  GQF42_01695 [QHA02213.1]
  GQF42_04955 [QHA02720.1]
GT4
  GQF42_16885 [QHA09646.1]
  GQF42_28440 [QHA06691.1]
  GQF42_38500 (GlgA) [QHA08372.1]
  GQF42_37090 [QHA10052.1]
  GQF42_41045 [QHA08798.1]
  GQF42_09605 [QHA03487.1]
  GQF42_13660 [QHA04193.1]
  GQF42_09600 [QHA03486.1]
  GQF42_10205 [QHA03596.1]
  GQF42_21315 (MshA) [QHA05499.1]
  GQF42_14590 [QHA04348.1]
  GQF42_17205 [QHA04802.1]
  GQF42_17180 [QHA04799.1]
  GQF42_11660 [QHA03845.1]
  GQF42_00970 [QHA02114.1]
  GQF42_01750 [QHA02221.1]
  GQF42_05220 [QHA02765.1]
GT20
  GQF42_20950 [QHA05441.1]
GT25
  GQF42_00210 [QHA02012.1]
GT28
  GQF42_17675 [QHA04883.1]
  GQF42_13395 (MurG) [QHA04146.1]
  GQF42_04720 [QHA02679.1]
GT35
  GQF42_29750 (GlgP) [QHA06923.1]
GT39
  GQF42_19525 [QHA09698.1]
GT51
  GQF42_18135 [QHA09665.1]
  GQF42_14815 [QHA09613.1]
  GQF42_03890 [QHA09391.1]
  GQF42_36505 [QHA08041.1]
  GQF42_22765 [QHA09756.1]
  GQF42_27650 [QHA06552.1]
  GQF42_24275 [QHA05990.1]
GT81
  GQF42_20945 [QHA05440.1]
GT87
  GQF42_06565 [QHA09448.1]
  GQF42_44000 [QHA09230.1]
  GQF42_14690 [QHA04364.1]
GT119
  GQF42_13400 (FtsW) [QHA04147.1]
  GQF42_16600 (RodA) [QHA04696.1]
  GQF42_04235 (RodA) [QHA02602.1]
  GQF42_23070 [QHA05784.1]
  GQF42_00240 [QHA02015.1]
  GQF42_36565 [QHA08052.1]
  GQF42_29095 [QHA06808.1]
GT121
  GQF42_17190 [QHA04801.1]
GTnc
  GQF42_37595 (fragment) [QHA10061.1]
  GQF42_18815 [QHA05077.1]
  GQF42_24540 [QHA06033.1]
  GQF42_11375 [QHA03795.1]
  GQF42_11530 [QHA03822.1]
  GQF42_18605 [QHA05043.1]
PL7
  GQF42_39985 [QHA08628.1]
PL8
  GQF42_39675 [QHA08576.1]
  GQF42_30420 [QHA07041.1]
PL38
  GQF42_09805 [QHA03525.1]
PLnc
  GQF42_21305 [QHA05497.1]
CE1
  GQF42_42870 [QHA09071.1]
CE4
  GQF42_40180 [QHA08660.1]
  GQF42_38735 [QHA08415.1]
  GQF42_33355 [QHA07550.1]
  GQF42_01800 [QHA02228.1]
  GQF42_04725 [QHA02680.1]
CE7
  GQF42_06525 [QHA02984.1]
CE9
  GQF42_20975 (NagA) [QHA05445.1]
CE14
  GQF42_28160 (MshB) [QHA06644.1]
  GQF42_27360 (McA) [QHA06504.1]
CEnc+CBM13
  GQF42_43770 [QHA10195.1]
  GQF42_43730 [QHA09194.1]
AA10
  GQF42_17860 [QHA04914.1]
  GQF42_11440 [QHA03807.1]
CBM2
  GQF42_33175 [QHA07517.1]
CBM2+GH18
  GQF42_29395 [QHA06860.1]
  GQF42_17710 [QHA04889.1]
CBM2+GH5
  GQF42_34735 [QHA07782.1]
CBM2+GH6
  GQF42_34740 [QHA07783.1]
CBM5+CBM12+GH19
  GQF42_02605 [QHA09365.1]
CBM13
  GQF42_36310 [QHA10032.1]
  GQF42_43715 (fragment) [QHA10192.1]
  GQF42_43410 [QHA09147.1]
CBM13+GH141
  GQF42_43725 [QHA09193.1]
CBM13+GH18
  GQF42_38295 [QHA08343.1]
CBM13+GH19
  GQF42_01130 [QHA02137.1]
CBM13+GH54
  GQF42_43740 [QHA09196.1]
CBM13+GH55
  GQF42_38300 [QHA10074.1]
  GQF42_01115 [QHA02135.1]
CBM16+GH18
  GQF42_31015 [QHA07144.1]
  GQF42_27505 [QHA06529.1]
CBM32+CBM32+GH87
  GQF42_36920 [QHA08109.1]
CBM32+GH55
  GQF42_40045 [QHA08638.1]
CBM32+GH64
  GQF42_01125 [QHA02136.1]
CBM35
  GQF42_34810 [QHA07793.1]
  GQF42_20985 [QHA05447.1]
CBM48+GH13
  GQF42_32910 (TreZ) [QHA07469.1]
  GQF42_29730 (GlgB) (fragment) [QHA06919.1]
  GQF42_36115 (GlgX) [QHA07981.1]
  GQF42_32950 (GlgX) [QHA07475.1]
  GQF42_05630 (GlgX) [QHA09432.1]
  GQF42_29835 (GlgX) [QHA09903.1]
  GQF42_05660 (GlgB) [QHA02835.1]
CBM50
  GQF42_35120 [QHA07833.1]
  GQF42_04890 [QHA09412.1]
CBM50+GHnc
  GQF42_43500 [QHA09160.1]
CBM63
  GQF42_36330 [QHA08012.1]
CBMnc
  GQF42_39285 [QHA08509.1]
  GQF42_39350 [QHA08518.1]
  GQF42_25380 [QHA09816.1]
  GQF42_09115 [QHA03406.1]
  GQF42_19000 [QHA05105.1]
CBMnc+GH92
  GQF42_32510 [QHA09949.1]